Reactions with no subsystem in Lactobacillus melliventris (part 2 of 2)
Subsystem of Lactobacillus melliventris strain Hma8 (Tjmoutinho/Lactobacillus), a genome-scale metabolic model of Lactobacillus melliventris. It holds 243 reactions and 177 genes.

121. Biuret amidohydrolase (rxn03848_c), EC 3.5.1.84
   H2O + H+ + Biuret ⇌ CO2 + NH3 + Urea  (cytosol)
   Genes: 1218507_._3_._peg_._995

122. Undecaprenyl-diphospho-N-acetylmuramoyl-(N-acetylglucosamine)- (rxn03406_c), EC 6.3.1.2
   ATP + NH3 + Undecaprenyl-diphospho-N-acetylmuramoyl-(N-acetylglucosamine)-L-alanyl-D-glutamyl-L-lysyl-D-alanyl-D-alanine → ADP + Phosphate + H+ + Undecaprenyl-diphospho-N-acetylmuramoyl-(N-acetylglucosamine)-L-alanyl-D-glutaminyl-L-lysyl-D-alanyl-D-alanine  (cytosol)
   Genes: 1218507_._3_._peg_._1367

123. guanylate kinase (GMP:dATP) (rxn09562_c)
   H+ + dATP + GMP ⇌ GDP + dADP  (cytosol)
   Genes: 1218507_._3_._peg_._1333 or 1218507_._3_._peg_._386

124. rxn03282 (rxn03282_c), EC 1.1.1.1
   NAD + 5beta-Cholestane-3alpha,7alpha,26-triol ⇌ NADH + H+ + 3alpha,7alpha-Dihydroxy-5beta-cholestan-26-al  (cytosol)
   Genes: 1218507_._3_._peg_._1945

125. Isomaltose 6-alpha-D-glucanohydrolase (rxn01259_c), EC 3.2.1.10
   H2O + Brachiose → 2 D-Glucose  (cytosol)
   Genes: 1218507_._3_._peg_._1944

126. RNA transcription (rxn13784_c)
   → RNA transcription  (cytosol)
   Genes: 1218507_._3_._peg_._1115 and 1218507_._3_._peg_._1259 and 1218507_._3_._peg_._1310 and 1218507_._3_._peg_._1575 and 1218507_._3_._peg_._1610 and 1218507_._3_._peg_._1611 and 1218507_._3_._peg_._2067 and 1218507_._3_._peg_._319 and 1218507_._3_._peg_._320

127. CDP-diacylglycerol synthetase (n-C12:0) (rxn08306_c), EC 2.7.7.41
   CTP + 1,2-didodecanoyl-sn-glycerol 3-phosphate ⇌ PPi + H+ + CDP-1,2-didodecanoylglycerol  (cytosol)
   Genes: 1218507_._3_._peg_._1264

128. alpha-D-Hexose 1-phosphate 1,6-phosphomutase (rxn02379_c), EC 5.4.2.2
   alpha-D-Hexose 1-phosphate ⇌ alpha-D-Hexose 6-phosphate  (cytosol)
   Genes: 1218507_._3_._peg_._1940 or 1218507_._3_._peg_._905

129. formaldehyde:NAD+ oxidoreductase (mycothiol-formylating) (rxn03618_c), EC 1.2.1.-, 1.2.1.66
   NAD + Formaldehyde + Mycothiol ⇌ NADH + H+ + S-Formylmycothiol  (cytosol)
   Genes: 1218507_._3_._peg_._1979

130. aminopeptidase (rxn12643_c), EC 3.4.13.18
   H2O + Ala-Leu → L-Alanine + L-Leucine  (cytosol)
   Genes: 1218507_._3_._peg_._763 or 1218507_._3_._peg_._1345

131. isotetradecanoyl-lipoteichoic acid synthesis (n=24), linked, unsubstituted (rxn10294_c), EC 2.7.8.12
   24 CDPglycerol + Diglucosyl-1,2 diisotetradecanoylglycerol ⇌ 24 CMP + 24 H+ + Isotetradecanoyllipoteichoic acid (n=24), linked, unsubstituted  (cytosol)
   Genes: 1218507_._3_._peg_._717

132. isotetradecanoyl-lipoteichoic acid synthesis (n=24), unlinked, D-alanine substituted (rxn10321_c)
   24 ATP + 24 D-Alanine + Isotetradecanoyllipoteichoic acid (n=24), linked, unsubstituted → 24 PPi + 24 AMP + 48 H+ + Isotetradecanoyllipoteichoic acid (n=24), linked, D-alanine substituted  (cytosol)
   Genes: 1218507_._3_._peg_._2029

133. isotetradecanoyl-lipoteichoic acid synthesis (n=24), linked, glucose substituted (rxn10303_c), EC 2.4.1.52
   24 UDP-glucose + Isotetradecanoyllipoteichoic acid (n=24), linked, unsubstituted ⇌ 24 UDP + Isotetradecanoyllipoteichoic acid (n=24), linked, glucose substituted  (cytosol)
   Genes: 1218507_._3_._peg_._648

134. Secondary_alcohol:NAD+ oxidoreductase (rxn05872_c), EC 1.1.1.1
   NAD + Secondary alcohol ⇌ NADH + H+ + Ketone  (cytosol)
   Genes: 1218507_._3_._peg_._1945

135. Protein biosynthesis (rxn13782_c)
   → Protein biosynthesis  (cytosol)
   Genes: 1218507_._3_._peg_._1005 and 1218507_._3_._peg_._1006 and 1218507_._3_._peg_._1020 and 1218507_._3_._peg_._1080 and 1218507_._3_._peg_._1117 and 1218507_._3_._peg_._1118 and 1218507_._3_._peg_._1124 and 1218507_._3_._peg_._1133 and 1218507_._3_._peg_._1134 and 1218507_._3_._peg_._1287 and 1218507_._3_._peg_._1300 and 1218507_._3_._peg_._1303 and 1218507_._3_._peg_._1323 and 1218507_._3_._peg_._1330 and 1218507_._3_._peg_._1346 and 1218507_._3_._peg_._1347 and 1218507_._3_._peg_._1374 and 1218507_._3_._peg_._1378 and 1218507_._3_._peg_._1379 and 1218507_._3_._peg_._1393 and 1218507_._3_._peg_._1394 and 1218507_._3_._peg_._1400 and 1218507_._3_._peg_._1440 and 1218507_._3_._peg_._1448 and 1218507_._3_._peg_._1504 and 1218507_._3_._peg_._1511 and 1218507_._3_._peg_._1519 and 1218507_._3_._peg_._1520 and 1218507_._3_._peg_._156 and 1218507_._3_._peg_._1568 and 1218507_._3_._peg_._1569 and 1218507_._3_._peg_._1574 and 1218507_._3_._peg_._1576 and 1218507_._3_._peg_._1577 and 1218507_._3_._peg_._1578 and 1218507_._3_._peg_._158 and 1218507_._3_._peg_._1583 and 1218507_._3_._peg_._1584 and 1218507_._3_._peg_._1585 and 1218507_._3_._peg_._1586 and 1218507_._3_._peg_._1587 and 1218507_._3_._peg_._1588 and 1218507_._3_._peg_._1589 and 1218507_._3_._peg_._1590 and 1218507_._3_._peg_._1591 and 1218507_._3_._peg_._1592 and 1218507_._3_._peg_._1593 and 1218507_._3_._peg_._1594 and 1218507_._3_._peg_._1595 and 1218507_._3_._peg_._1596 and 1218507_._3_._peg_._1597 and 1218507_._3_._peg_._1598 and 1218507_._3_._peg_._1599 and 1218507_._3_._peg_._160 and 1218507_._3_._peg_._1600 and 1218507_._3_._peg_._1601 and 1218507_._3_._peg_._1602 and 1218507_._3_._peg_._1603 and 1218507_._3_._peg_._1605 and 1218507_._3_._peg_._1606 and 1218507_._3_._peg_._1615 and 1218507_._3_._peg_._1621 and 1218507_._3_._peg_._1632 and 1218507_._3_._peg_._1718 and 1218507_._3_._peg_._1722 and 1218507_._3_._peg_._1748 and 1218507_._3_._peg_._2068 and 1218507_._3_._peg_._550 and 1218507_._3_._peg_._651 and 1218507_._3_._peg_._729 and 1218507_._3_._peg_._730 and 1218507_._3_._peg_._731 and 1218507_._3_._peg_._950 and 1218507_._3_._peg_._954 and 1218507_._3_._peg_._977

136. CDP-diacylglycerol synthetase (n-C16:1) (rxn08310_c), EC 2.7.7.41
   CTP + 1,2-dihexadec-9-enoyl-sn-glycerol 3-phosphate ⇌ PPi + H+ + CDP-1,2-dihexadec-9-enoylglycerol  (cytosol)
   Genes: 1218507_._3_._peg_._1264

137. anteisopentadecanoyl-phosphatidate cytidylyltransferase (rxn10224_c), EC 2.7.7.41
   CTP + 1,2-dianteisopentadecanoyl-sn-glycerol 3-phosphate ⇌ PPi + H+ + CDP-1,2-dianteisopentadecanoylglycerol  (cytosol)
   Genes: 1218507_._3_._peg_._1264

138. Maltodextrin glucosidase (dextrin) (rxn09989_c)
   5 H2O + Dextrin → 6 D-Glucose  (cytosol)
   Genes: 1218507_._3_._peg_._1944

139. UDPglucosamine 4-epimerase (rxn02737_c), EC 5.1.3.16
   UDP-glucosamine ⇌ UDP-galactosamine  (cytosol)
   Genes: 1218507_._3_._peg_._558

140. Arbutin 6-phosphate glucohydrolase (rxn08025_c), EC 3.2.1.86
   H2O + Arbutin-6P ⇌ D-glucose-6-phosphate + Quinol  (cytosol)
   Genes: 1218507_._3_._peg_._1664 or 1218507_._3_._peg_._1917 or 1218507_._3_._peg_._202 or 1218507_._3_._peg_._249 or 1218507_._3_._peg_._422 or 1218507_._3_._peg_._472 or 1218507_._3_._peg_._593 or 1218507_._3_._peg_._698

141. O-Acylcarnitine acylhydrolase (rxn06062_c), EC 3.1.1.28
   H2O + O-Acylcarnitine ⇌ Carboxylic acid + H+ + Carnitine  (cytosol)
   Genes: 1218507_._3_._peg_._790

142. 6-phospho-beta-glucosidase (rxn09992_c)
   H2O + Salicin-6P → D-glucose-6-phosphate + Saligenin  (cytosol)
   Genes: 1218507_._3_._peg_._1664 or 1218507_._3_._peg_._1917 or 1218507_._3_._peg_._202 or 1218507_._3_._peg_._249 or 1218507_._3_._peg_._422 or 1218507_._3_._peg_._472 or 1218507_._3_._peg_._593 or 1218507_._3_._peg_._698

143. citrate oxaloacetate-lyase (forming acetate from the pro-S carboxymethyl group of citrate) (rxn00265_c), EC 4.1.3.6
   Citrate ⇌ Acetate + Oxaloacetate  (cytosol)
   Genes: 1218507_._3_._peg_._1143 or 1218507_._3_._peg_._1142 or 1218507_._3_._peg_._1144

144. ATP:erythritol 4-phosphotransferase (rxn01754_c), EC 2.7.1.27
   ATP + Phycite ⇌ ADP + D-Erythritol 4-phosphate  (cytosol)
   Genes: 1218507_._3_._peg_._1949 or 1218507_._3_._peg_._892

145. rxn04132 (rxn04132_c)
   H2O + 5-Hydroxyisourate → CO2 + H+ + (R)-Allantoin  (cytosol)

146. anteisopentadecanoyl-lipoteichoic acid synthesis (n=24), linked, unsubstituted (rxn10296_c), EC 2.7.8.12
   24 CDPglycerol + Diglucosyl-1,2 dianteisopentadecanoylglycerol ⇌ 24 CMP + 24 H+ + Anteisopentadecanoyllipoteichoic acid (n=24), linked, unsubstituted  (cytosol)
   Genes: 1218507_._3_._peg_._717

147. anteisopentadecanoyl-lipoteichoic acid synthesis (n=24), linked, glucose substituted (rxn10305_c), EC 2.4.1.52
   24 UDP-glucose + Anteisopentadecanoyllipoteichoic acid (n=24), linked, unsubstituted ⇌ 24 UDP + Anteisopentadecanoyllipoteichoic acid (n=24), linked, glucose substituted  (cytosol)
   Genes: 1218507_._3_._peg_._648

148. anteisopentadecanoyl-lipoteichoic acid synthesis (n=24), unlinked, D-alanine substituted (rxn10323_c)
   24 ATP + 24 D-Alanine + Anteisopentadecanoyllipoteichoic acid (n=24), linked, unsubstituted → 24 PPi + 24 AMP + 47 H+ + Anteisopentadecanoyllipoteichoic acid (n=24), linked, D-alanine substituted  (cytosol)
   Genes: 1218507_._3_._peg_._2029

149. ATP:protein-L-histidine N(pi)-phosphotransferase (rxn06197_c), EC 2.7.13.1
   ATP + Protein histidine ⇌ ADP + H+ + Protein N-pros-phosphohistidine  (cytosol)
   Genes: 1218507_._3_._peg_._887

150. CDP-diacylglycerol synthetase (n-C18:1) (rxn08312_c), EC 2.7.7.41
   CTP + 1,2-dioctadec-11-enoyl-sn-glycerol 3-phosphate ⇌ PPi + H+ + CDP-1,2-dioctadec-11-enoylglycerol  (cytosol)
   Genes: 1218507_._3_._peg_._1264

151. rxn06750 (rxn06750_c), EC 2.4.99.8
   CMP-N-acetylneuraminate + GM2 ⇌ CMP + H+ + GD2  (cytosol)
   Genes: 1218507_._3_._peg_._1338

152. malonate carboxy-lyase (biotin-independent/biotin-dependent) (rxn12206_c), EC 4.1.1.88, 4.1.1.89
   H+ + Malonate → CO2 + Acetate  (cytosol)
   Genes: 1218507_._3_._peg_._1274 and 1218507_._3_._peg_._1274 and 1218507_._3_._peg_._1275 and 1218507_._3_._peg_._1276

153. CDP-diacylglycerol synthetase (n-C16:0) (rxn08309_c), EC 2.7.7.41
   CTP + 1,2-dihexadecanoyl-sn-glycerol 3-phosphate ⇌ PPi + H+ + CDP-1,2-dihexadecanoylglycerol  (cytosol)
   Genes: 1218507_._3_._peg_._1264

154. [Protein]-L-serine epimerase (rxn06870_c), EC 5.1.1.16
   Protein serine ⇌ [Protein]-D-serine  (cytosol)
   Genes: 1218507_._3_._peg_._659

155. ADP:D-ribose-5-phosphate adenylyltransferase (rxn00773_c), EC 2.7.7.35
   ADP + ribose-5-phosphate ⇌ Phosphate + ADPribose  (cytosol)
   Genes: 1218507_._3_._peg_._646

156. isopentadecanoyl-lipoteichoic acid synthesis (n=24), linked, unsubstituted (rxn10295_c), EC 2.7.8.12
   24 CDPglycerol + Diglucosyl-1,2 diisopentadecanoylglycerol ⇌ 24 CMP + 24 H+ + Isopentadecanoyllipoteichoic acid (n=24), linked, unsubstituted  (cytosol)
   Genes: 1218507_._3_._peg_._717

157. isopentadecanoyl-lipoteichoic acid synthesis (n=24), linked, glucose substituted (rxn10304_c), EC 2.4.1.52
   24 UDP-glucose + Isopentadecanoyllipoteichoic acid (n=24), linked, unsubstituted ⇌ 24 UDP + Isopentadecanoyllipoteichoic acid (n=24), linked, glucose substituted  (cytosol)
   Genes: 1218507_._3_._peg_._648

158. isopentadecanoyl-lipoteichoic acid synthesis (n=24), unlinked, D-alanine substituted (rxn10322_c)
   24 ATP + 24 D-Alanine + Isopentadecanoyllipoteichoic acid (n=24), linked, unsubstituted → 24 PPi + 24 AMP + 48 H+ + Isopentadecanoyllipoteichoic acid (n=24), linked, D-alanine substituted  (cytosol)
   Genes: 1218507_._3_._peg_._2029

159. CMP-N-acetylneuraminate:alpha-N-acetylneuraminyl-2,3-beta-D-galactoside alpha-2,8-N-acetylneuraminyltransferase (rxn06728_c), EC 2.4.99.8
   CMP-N-acetylneuraminate + alpha-N-Acetylneuraminyl-2,3-beta-D-galactosyl-R ⇌ CMP + H+ + alpha-N-Acetylneuraminyl-2,8-alpha-N-acetylneuraminyl-2,3-beta-D- galactosyl-R  (cytosol)
   Genes: 1218507_._3_._peg_._1338

160. Lysolecithin 2,3-acylmutase (rxn02391_c), EC 5.4.1.1
   3-Lysolecithin ⇌ 2-Lysolecithin  (cytosol)
   Genes: 1218507_._3_._peg_._853

161. isopentadecanoyl-phosphatidate cytidylyltransferase (rxn10223_c), EC 2.7.7.41
   CTP + 1,2-diisopentadecanoyl-sn-glycerol 3-phosphate ⇌ PPi + H+ + CDP-1,2-diisopentadecanoylglycerol  (cytosol)
   Genes: 1218507_._3_._peg_._1264

162. 6-phospho-beta-D-glucosyl-(1->4)-D-glucose 6-phosphoglucohydrolase (rxn00608_c), EC 3.2.1.86
   H2O + cellobiose 6-phoshate → D-Glucose + D-glucose-6-phosphate  (cytosol)
   Genes: (1218507_._3_._peg_._1664 or 1218507_._3_._peg_._1917 or 1218507_._3_._peg_._202 or 1218507_._3_._peg_._249 or 1218507_._3_._peg_._422 or 1218507_._3_._peg_._472 or 1218507_._3_._peg_._593 or 1218507_._3_._peg_._698) or (1218507_._3_._peg_._1664 or 1218507_._3_._peg_._1917 or 1218507_._3_._peg_._202 or 1218507_._3_._peg_._249 or 1218507_._3_._peg_._422 or 1218507_._3_._peg_._472 or 1218507_._3_._peg_._593 or 1218507_._3_._peg_._698)

163. myristoyl-lipoteichoic acid synthesis (n=24), linked, unsubstituted (rxn10290_c), EC 2.7.8.12
   24 CDPglycerol + Diglucosyl-1,2 dimyristoylglycerol ⇌ 24 CMP + 24 H+ + Myristoyllipoteichoic acid (n=24), linked, unsubstituted  (cytosol)
   Genes: 1218507_._3_._peg_._717

164. myristoyl-lipoteichoic acid synthesis (n=24), unlinked, D-alanine substituted (rxn10317_c)
   24 ATP + 24 D-Alanine + Myristoyllipoteichoic acid (n=24), linked, unsubstituted → 24 PPi + 24 AMP + 50 H+ + Myristoyllipoteichoic acid (n=24), linked, D-alanine substituted  (cytosol)
   Genes: 1218507_._3_._peg_._2029

165. myristoyl-lipoteichoic acid synthesis (n=24), linked, glucose substituted (rxn10299_c), EC 2.4.1.52
   24 UDP-glucose + Myristoyllipoteichoic acid (n=24), linked, unsubstituted ⇌ 24 UDP + Myristoyllipoteichoic acid (n=24), linked, glucose substituted  (cytosol)
   Genes: 1218507_._3_._peg_._648

166. Undecaprenyl-diphospho-N-acetylmuramoyl-(N-acetylglucosamine)- (rxn03409_c), EC 6.3.1.2
   ATP + NH3 + Undecaprenyl-diphospho-N-acetylmuramoyl--N-acetylglucosamine-L-ala-D-glu-meso-2-6-diaminopimeloyl-D-ala-D-ala → ADP + Phosphate + H+ + Undecaprenyl-diphospho-N-acetylmuramoyl-(N-acetylglucosamine)-L-alanyl-D-glutaminyl-meso-2,6-diaminopimeloyl-D-alanyl-D-alanine  (cytosol)
   Genes: 1218507_._3_._peg_._1367

167. CDP-glycerol:poly(glycerophosphate) glycerophosphotransferase (rxn10192_c), EC 2.7.8.12
   45 CDPglycerol + N-Acetyl-beta-D-mannosaminyl-1,4-N-acetyl-D- glucosaminyldiphosphoundecaprenol ⇌ 45 CMP + 45 H+ + Prenol-45n teichoic acid  (cytosol)
   Genes: 1218507_._3_._peg_._717 and 1218507_._3_._peg_._717

168. Poly(glycerol-phosphate) alpha-glucosyltransferase (rxn10193_c), EC 2.4.1.52
   45 UDP-glucose + Prenol-45n teichoic acid ⇌ 45 UDP + Prenol-45n teichoic acid-glucose substituted  (cytosol)
   Genes: 1218507_._3_._peg_._648

169. D-alanine-poly(phosphoribitol) ligase (rxn10191_c), EC 6.1.1.13
   45 ATP + 45 D-Alanine + Prenol-45n teichoic acid → 45 PPi + 45 AMP + 90 H+ + Prenol-45n teichoic acid-alanine substituted  (cytosol)
   Genes: 1218507_._3_._peg_._2029 and 1218507_._3_._peg_._2031 and 1218507_._3_._peg_._2032

170. adenylate kinase (Inorganic triphosphate) (rxn10052_c)
   AMP + Triphosphate ⇌ ADP + PPi  (cytosol)
   Genes: 1218507_._3_._peg_._1580

171. rxn04133 (rxn04133_c)
   H2O + 5-Hydroxyisourate → CO2 + H+ + Allantoin  (cytosol)

172. palmitoyl-lipoteichoic acid synthesis (n=24), linked, unsubstituted (rxn10289_c), EC 2.7.8.12
   24 CDPglycerol + Diglucosyl-1,2 dipalmitoylglycerol ⇌ 24 CMP + 24 H+ + Palmitoyllipoteichoic acid (n=24), linked, unsubstituted  (cytosol)
   Genes: 1218507_._3_._peg_._717

173. palmitoyl-lipoteichoic acid synthesis (n=24), linked, glucose substituted (rxn10298_c), EC 2.4.1.52
   24 UDP-glucose + Palmitoyllipoteichoic acid (n=24), linked, unsubstituted ⇌ 24 UDP + Palmitoyllipoteichoic acid (n=24), linked, glucose substituted  (cytosol)
   Genes: 1218507_._3_._peg_._648

174. palmitoyl-lipoteichoic acid synthesis (n=24), unlinked, D-alanine substituted (rxn10316_c)
   24 ATP + 24 D-Alanine + Palmitoyllipoteichoic acid (n=24), linked, unsubstituted → 24 PPi + 24 AMP + 48 H+ + Palmitoyllipoteichoic acid (n=24), linked, D-alanine substituted  (cytosol)
   Genes: 1218507_._3_._peg_._2029

175. hydrogen peroxide reductase (thioredoxin) (rxn09296_c), EC 1.11.1.-
   H2O2 + trdrd → 2 H2O + trdox  (cytosol)
   Genes: Thioredoxin

176. CDP-diacylglycerol synthetase (n-C14:0) (rxn08307_c), EC 2.7.7.41
   CTP + 1,2-ditetradecanoyl-sn-glycerol 3-phosphate ⇌ PPi + H+ + CDP-1,2-ditetradecanoylglycerol  (cytosol)
   Genes: 1218507_._3_._peg_._1264

177. trans-hexaprenyltranstransferase (rxn03891_c), EC 2.5.1.-, 2.5.1.30
   Isopentenyldiphosphate + all-trans-Hexaprenyl diphosphate → PPi + H+ + all-trans-Heptaprenyl diphosphate  (cytosol)

178. rxn12008 (rxn12008_c), EC 2.5.1.-
   Isopentenyldiphosphate + all-trans-Heptaprenyl diphosphate → PPi + H+ + Farnesylfarnesylgeraniol  (cytosol)

179. Lysophospholipase L2 (2-acylglycerophosphoglycerol, n-C18:0) (rxn08850_c), EC 3.1.1.5
   H+ + ocdca + Glycerophosphoglycerol → H2O + 2-Acyl-sn-glycero-3-phosphoglycerol octadecanoyl  (cytosol)

180. Phospholipase A1 (phosphatidylglycerol, n-C18:0) (periplasm) (rxn09142_c), EC 3.1.1.32
   H+ + ocdca + 2-Acyl-sn-glycero-3-phosphoglycerol octadecanoyl → H2O + Phosphatidylglycerol dioctadecanoyl  (cytosol)

181. stearoyl-cardiolipin synthase (rxn10336_c)
   2 Phosphatidylglycerol dioctadecanoyl → Glycerol + Stearoylcardiolipin (B. subtilis)  (cytosol)

182. TECA4S (rxn10197_c)
   H2O + 30 UDP-glucose + 30 UDP-N-acetyl-D-galactosamine → 30 UDP + 30 H+ + 30 UMP + tcam  (cytosol)

183. Lysophospholipase L2 (2-acylglycerophosphoethanolamine, n-C18:0) (rxn08843_c), EC 3.1.1.5
   H+ + Glycerophosphoethanolamine + ocdca → H2O + 2-Acyl-sn-glycero-3-phosphoethanolamine (n-C18:0)  (cytosol)

184. Phospholipase A1 (phosphatidylethanolamine, n-C18:0) (periplasm) (rxn09135_c), EC 3.1.1.32
   H+ + ocdca + 2-Acyl-sn-glycero-3-phosphoethanolamine (n-C18:0) → H2O + phosphatidylethanolamine dioctadecanoyl  (cytosol)

185. 2-octaprenylphenol hydroxylase (rxn12225_c)
   O2 + 2 2-Octaprenylphenol → 2 2-Octaprenyl-6-hydroxyphenol  (cytosol)

186. 2-octaprenyl-6-methoxyphenol hydroxylase (rxn12224_c)
   O2 + 2-Octaprenyl-6-methoxyphenol → H2O + 2-Octaprenyl-6-methoxy-1,4-benzoquinone  (cytosol)

187. L-Lactate dehydrogenase (menaquinone) (rxn08793_c), EC 1.1.2.3
   L-Lactate + Menaquinone 8 → Pyruvate + Menaquinol 8  (cytosol)
   Genes: 1218507_._3_._peg_._1149 or 1218507_._3_._peg_._1637 or 1218507_._3_._peg_._519

188. 14-methyl-hexa-decanoyl-ACP:[acyl-carrier-protein] transferase (rxn05452_c), EC 2.3.1.0
   CoA + 2 H+ + 14-methyl-hexa-decanoyl-ACP → fa12coa + ACP  (cytosol)

189. 2-methylbutanoyl-CoA:[acyl-carrier-protein] transferase (rxn05358_c), EC 2.3.1.0
   2-Methylbutyryl-CoA + ACP → CoA + H+ + 2-methylbutyryl-ACP  (cytosol)

190. 4-methyl-3-oxo-hexanoyl-ACP:malonyl-[acyl-carrier-protein] C-acyltransferase (decarboxylating) (rxn05359_c), EC 2.3.1.0
   Malonyl-acyl-carrierprotein- + 2-methylbutyryl-ACP → CO2 + ACP + 4-methyl-3-oxo-hexanoyl-ACP  (cytosol)

191. Fatty acid biosynthesis (n-C18:0) (rxn10954_c)
   8 H2O + 16 NADP + 7 CO2 + 7 ACP + Octadecanoyl-ACP → 16 NADPH + 15 H+ + Acetoacetyl-ACP + 7 Malonyl-acyl-carrierprotein-  (cytosol)

192. 9-methyl-decanoyl-ACP:malonyl-[acyl-carrier-protein] C-acyltransferase (decarboxylating) (rxn05396_c), EC 2.3.1.0
   Malonyl-acyl-carrierprotein- + 9-methyl-decanoyl-ACP → CO2 + ACP + 11-methyl-3-oxo-dodecanoyl-ACP  (cytosol)

193. 3-methylbutanoyl-CoA:[acyl-carrier-protein] transferase (rxn05383_c), EC 2.3.1.0
   Isovaleryl-CoA + ACP → CoA + H+ + isovaleryl-ACP  (cytosol)

194. 3-methylbutanoyl-ACP:malonyl-[acyl-carrier-protein] C-acyltransferase (decarboxylating) (rxn05384_c), EC 2.3.1.0
   Malonyl-acyl-carrierprotein- + isovaleryl-ACP → CO2 + ACP + 5-methyl-3-oxo-hexanoyl-ACP  (cytosol)

195. 5-methyl-3-oxo-hexanoyl-ACP:NADP+ oxidoreductase (rxn05385_c), EC 1.1.1.0
   NADPH + H+ + 5-methyl-3-oxo-hexanoyl-ACP → NADP + 5-methyl-3-hydroxy-hexanoyl-ACP  (cytosol)

196. 5-methyl-3-hydroxy-hexanoyl-ACP hydro-lyase (rxn05386_c), EC 4.2.1.0
   5-methyl-3-hydroxy-hexanoyl-ACP → H2O + 5-methyl-trans-hex-2-enoyl-ACP  (cytosol)

197. 5-methyl-trans-hex-2-enoyl-ACP:NADP+ oxidoreductase (A-specific) (rxn05387_c), EC 1.3.1.0
   NADPH + H+ + 5-methyl-trans-hex-2-enoyl-ACP → NADP + 5-methyl-hexanoyl-ACP  (cytosol)

198. 5-methyl-hexanoyl-ACP:malonyl-[acyl-carrier-protein] C-acyltransferase (decarboxylating) (rxn05388_c), EC 2.3.1.0
   Malonyl-acyl-carrierprotein- + 5-methyl-hexanoyl-ACP → CO2 + ACP + 7-methyl-3-oxo-octanoyl-ACP  (cytosol)

199. 7-methyl-3-oxo-octanoyl-ACP:NADP+ oxidoreductase (rxn05389_c), EC 1.1.1.0
   NADPH + H+ + 7-methyl-3-oxo-octanoyl-ACP → NADP + 7-methyl-3-hydroxy-octanoyl-ACP  (cytosol)

200. 7-methyl-3-hydroxy-octanoyl-ACP hydro-lyase (rxn05390_c), EC 4.2.1.0
   7-methyl-3-hydroxy-octanoyl-ACP → H2O + 7-methyl-trans-oct-2-enoyl-ACP  (cytosol)

201. 7-methyl-trans-oct-2-enoyl-ACP:NADP+ oxidoreductase (A-specific) (rxn05391_c), EC 1.3.1.0
   NADPH + H+ + 7-methyl-trans-oct-2-enoyl-ACP → NADP + 7-methyl-octanoyl-ACP  (cytosol)

202. 7-methyl-octanoyl-ACP:malonyl-[acyl-carrier-protein] C-acyltransferase (decarboxylating) (rxn05392_c), EC 2.3.1.0
   Malonyl-acyl-carrierprotein- + 7-methyl-octanoyl-ACP → CO2 + ACP + 9-methyl-3-oxo-decanoyl-ACP  (cytosol)

203. 9-methyl-3-oxo-decanoyl-ACP:NADP+ oxidoreductase (rxn05393_c), EC 1.1.1.0
   NADPH + H+ + 9-methyl-3-oxo-decanoyl-ACP → NADP + 9-methyl-3-hydroxy-decanoyl-ACP  (cytosol)

204. 9-methyl-3-hydroxy-decanoyl-ACP hydro-lyase (rxn05394_c), EC 4.2.1.0
   9-methyl-3-hydroxy-decanoyl-ACP → H2O + 9-methyl-trans-dec-2-enoyl-ACP  (cytosol)

205. 9-methyl-trans-dec-2-enoyl-ACP:NADP+ oxidoreductase (A-specific) (rxn05395_c), EC 1.3.1.0
   NADPH + H+ + 9-methyl-trans-dec-2-enoyl-ACP → NADP + 9-methyl-decanoyl-ACP  (cytosol)

206. 11-methyl-3-oxo-dodecanoyl-ACP:NADP+ oxidoreductase (rxn05397_c), EC 1.1.1.0
   NADPH + H+ + 11-methyl-3-oxo-dodecanoyl-ACP → NADP + 11-methyl-3-hydroxy-dodecanoyl-ACP  (cytosol)

207. 11-methyl-3-hydroxy-dodecanoyl-ACP hydro-lyase (rxn05398_c), EC 4.2.1.0
   11-methyl-3-hydroxy-dodecanoyl-ACP → H2O + 11-methyl-trans-dodec-2-enoyl-ACP  (cytosol)

208. 11-methyl-trans-dodec-2-enoyl-ACP:NADP+ oxidoreductase (A-specific) (rxn05399_c), EC 1.3.1.0
   NADPH + H+ + 11-methyl-trans-dodec-2-enoyl-ACP → NADP + 11-methyl-dodecanoyl-ACP  (cytosol)

209. 11-methyl-dodecanoyl-ACP:malonyl-[acyl-carrier-protein] C-acyltransferase (decarboxylating) (rxn05400_c), EC 2.3.1.0
   Malonyl-acyl-carrierprotein- + 11-methyl-dodecanoyl-ACP → CO2 + ACP + 13-methyl-3-oxo-tetra-decanoyl-ACP  (cytosol)

210. 13-methyl-3-oxo-tetra-decanoyl-ACP:NADP+ oxidoreductase (rxn05401_c), EC 1.1.1.0
   NADPH + H+ + 13-methyl-3-oxo-tetra-decanoyl-ACP → NADP + 13-methyl-3-hydroxy-tetra-decanoyl-ACP  (cytosol)

211. 13-methyl-3-hydroxy-tetra-decanoyl-ACP hydro-lyase (rxn05402_c), EC 4.2.1.0
   13-methyl-3-hydroxy-tetra-decanoyl-ACP → H2O + 13-methyl-trans-tetra-dec-2-enoyl-ACP  (cytosol)

212. 13-methyl-trans-tetra-dec-2-enoyl-ACP:NADP+ oxidoreductase (A-specific) (rxn05403_c), EC 1.3.1.0
   NADPH + H+ + 13-methyl-trans-tetra-dec-2-enoyl-ACP → NADP + 13-methyl-tetra-decanoyl-ACP  (cytosol)

213. 13-methyl-tetra-decanoyl-ACP:malonyl-[acyl-carrier-protein] C-acyltransferase (decarboxylating) (rxn05404_c), EC 2.3.1.0
   Malonyl-acyl-carrierprotein- + 13-methyl-tetra-decanoyl-ACP → CO2 + ACP + 15-methyl-3-oxo-hexa-decanoyl-ACP  (cytosol)

214. 15-methyl-3-oxo-hexa-decanoyl-ACP:NADP+ oxidoreductase (rxn05405_c), EC 1.1.1.0
   NADPH + H+ + 15-methyl-3-oxo-hexa-decanoyl-ACP → NADP + 15-methyl-3-hydroxy-hexa-decanoyl-ACP  (cytosol)

215. 15-methyl-3-hydroxy-hexa-decanoyl-ACP hydro-lyase (rxn05406_c), EC 4.2.1.0
   15-methyl-3-hydroxy-hexa-decanoyl-ACP → H2O + 15-methyl-trans-hexa-dec-2-enoyl-ACP  (cytosol)

216. 15-methyl-trans-hexa-dec-2-enoyl-ACP:NADP+ oxidoreductase (A-specific) (rxn05407_c), EC 1.3.1.0
   NADPH + H+ + 15-methyl-trans-hexa-dec-2-enoyl-ACP → NADP + 15-methyl-hexa-decanoyl-ACP  (cytosol)

217. 15-methyl-hexa-decanoyl-ACP:[acyl-carrier-protein] transferase (rxn05454_c), EC 2.3.1.0
   CoA + 2 H+ + 15-methyl-hexa-decanoyl-ACP → fa11coa + ACP  (cytosol)

218. 4-methyl-hexanoyl-ACP:malonyl-[acyl-carrier-protein] C-acyltransferase (decarboxylating) (rxn05363_c), EC 2.3.1.0
   Malonyl-acyl-carrierprotein- + 4-methyl-hexanoyl-ACP → CO2 + ACP + 6-methyl-3-oxo-octanoyl-ACP  (cytosol)

219. 6-methyl-3-oxo-octanoyl-ACP:NADP+ oxidoreductase (rxn05364_c), EC 1.1.1.0
   NADPH + H+ + 6-methyl-3-oxo-octanoyl-ACP → NADP + 6-methyl-3-hydroxy-octanoyl-ACP  (cytosol)

220. 6-methyl-3-hydroxy-octanoyl-ACP hydro-lyase (rxn05365_c), EC 4.2.1.0
   6-methyl-3-hydroxy-octanoyl-ACP → H2O + 6-methyl-trans-oct-2-enoyl-ACP  (cytosol)

221. 6-methyl-trans-oct-2-enoyl-ACP:NADP+ oxidoreductase (A-specific) (rxn05366_c), EC 1.3.1.0
   NADPH + H+ + 6-methyl-trans-oct-2-enoyl-ACP → NADP + 6-methyl-octanoyl-ACP  (cytosol)

222. 6-methyl-octanoyl-ACP:malonyl-[acyl-carrier-protein] C-acyltransferase (decarboxylating) (rxn05367_c), EC 2.3.1.0
   Malonyl-acyl-carrierprotein- + 6-methyl-octanoyl-ACP → CO2 + ACP + 8-methyl-3-oxo-decanoyl-ACP  (cytosol)

223. 8-methyl-3-oxo-decanoyl-ACP:NADP+ oxidoreductase (rxn05368_c), EC 1.1.1.0
   NADPH + H+ + 8-methyl-3-oxo-decanoyl-ACP → NADP + 8-methyl-3-hydroxy-decanoyl-ACP  (cytosol)

224. 8-methyl-3-hydroxy-decanoyl-ACP hydro-lyase (rxn05369_c), EC 4.2.1.0
   8-methyl-3-hydroxy-decanoyl-ACP → H2O + 8-methyl-trans-dec-2-enoyl-ACP  (cytosol)

225. 8-methyl-trans-dec-2-enoyl-ACP:NADP+ oxidoreductase (A-specific) (rxn05370_c), EC 1.3.1.0
   NADPH + H+ + 8-methyl-trans-dec-2-enoyl-ACP → NADP + 8-methyl-decanoyl-ACP  (cytosol)

226. 8-methyl-decanoyl-ACP:malonyl-[acyl-carrier-protein] C-acyltransferase (decarboxylating) (rxn05371_c), EC 2.3.1.0
   Malonyl-acyl-carrierprotein- + 8-methyl-decanoyl-ACP → CO2 + ACP + 10-methyl-3-oxo-dodecanoyl-ACP  (cytosol)

227. 10-methyl-3-oxo-dodecanoyl-ACP:NADP+ oxidoreductase (rxn05372_c), EC 1.1.1.0
   NADPH + H+ + 10-methyl-3-oxo-dodecanoyl-ACP → NADP + 10-methyl-3-hydroxy-dodecanoyl-ACP  (cytosol)

228. 10-methyl-3-hydroxy-dodecanoyl-ACP hydro-lyase (rxn05373_c), EC 4.2.1.0
   10-methyl-3-hydroxy-dodecanoyl-ACP → H2O + 10-methyl-trans-dodec-2-enoyl-ACP  (cytosol)

229. 10-methyl-trans-dodec-2-enoyl-ACP:NADP+ oxidoreductase (A-specific) (rxn05374_c), EC 1.3.1.0
   NADPH + H+ + 10-methyl-trans-dodec-2-enoyl-ACP → NADP + 10-methyl-dodecanoyl-ACP  (cytosol)

230. 10-methyl-dodecanoyl-ACP:malonyl-[acyl-carrier-protein] C-acyltransferase (decarboxylating) (rxn05375_c), EC 2.3.1.0
   Malonyl-acyl-carrierprotein- + 10-methyl-dodecanoyl-ACP → CO2 + ACP + 12-methyl-3-oxo-tetra-decanoyl-ACP  (cytosol)

231. 12-methyl-3-oxo-tetra-decanoyl-ACP:NADP+ oxidoreductase (rxn05376_c), EC 1.1.1.0
   NADPH + H+ + 12-methyl-3-oxo-tetra-decanoyl-ACP → NADP + 12-methyl-3-hydroxy-tetra-decanoyl-ACP  (cytosol)

232. 12-methyl-3-hydroxy-tetra-decanoyl-ACP hydro-lyase (rxn05377_c), EC 4.2.1.0
   12-methyl-3-hydroxy-tetra-decanoyl-ACP → H2O + 12-methyl-trans-tetra-dec-2-enoyl-ACP  (cytosol)

233. 12-methyl-trans-tetra-dec-2-enoyl-ACP:NADP+ oxidoreductase (A-specific) (rxn05378_c), EC 1.3.1.0
   NADPH + H+ + 12-methyl-trans-tetra-dec-2-enoyl-ACP → NADP + 12-methyl-tetra-decanoyl-ACP  (cytosol)

234. 12-methyl-tetra-decanoyl-ACP:malonyl-[acyl-carrier-protein] C-acyltransferase (decarboxylating) (rxn05379_c), EC 2.3.1.0
   Malonyl-acyl-carrierprotein- + 12-methyl-tetra-decanoyl-ACP → CO2 + ACP + 14-methyl-3-oxo-hexa-decanoyl-ACP  (cytosol)

235. 14-methyl-3-oxo-hexa-decanoyl-ACP:NADP+ oxidoreductase (rxn05380_c), EC 1.1.1.0
   NADPH + H+ + 14-methyl-3-oxo-hexa-decanoyl-ACP → NADP + 14-methyl-3-hydroxy-hexa-decanoyl-ACP  (cytosol)

236. 14-methyl-3-hydroxy-hexa-decanoyl-ACP hydro-lyase (rxn05381_c), EC 4.2.1.0
   14-methyl-3-hydroxy-hexa-decanoyl-ACP → H2O + 14-methyl-trans-hexa-dec-2-enoyl-ACP  (cytosol)

237. 14-methyl-trans-hexa-dec-2-enoyl-ACP:NADP+ oxidoreductase (A-specific) (rxn05382_c), EC 1.3.1.0
   NADPH + H+ + 14-methyl-trans-hexa-dec-2-enoyl-ACP → NADP + 14-methyl-hexa-decanoyl-ACP  (cytosol)

238. 4-methyl-3-oxo-hexanoyl-ACP:NADP+ oxidoreductase (rxn05360_c), EC 1.1.1.0
   NADPH + H+ + 4-methyl-3-oxo-hexanoyl-ACP → NADP + 4-methyl-3-hydroxy-hexanoyl-ACP  (cytosol)

239. 4-methyl-3-hydroxy-hexanoyl-ACP hydro-lyase (rxn05361_c), EC 4.2.1.0
   4-methyl-3-hydroxy-hexanoyl-ACP → H2O + 4-methyl-trans-hex-2-enoyl-ACP  (cytosol)

240. 4-methyl-trans-hex-2-enoyl-ACP:NADP+ oxidoreductase (A-specific) (rxn05362_c), EC 1.3.1.0
   NADPH + H+ + 4-methyl-trans-hex-2-enoyl-ACP → NADP + 4-methyl-hexanoyl-ACP  (cytosol)

241. S-adenosylmethione:2-demethylmenaquinone methyltransferase (rxn10094_c)
   S-Adenosyl-L-methionine + 2-Demethylmenaquinone 8 → S-Adenosyl-homocysteine + H+ + Menaquinone 8  (cytosol)

242. S-adenosylmethione:2-demthylmenaquinone methyltransferase (menaquinone 7) (rxn13661_c)
   S-Adenosyl-homocysteine + H+ + Menaquinone 7 → S-Adenosyl-L-methionine + 2dmmq7  (cytosol)

243. 1,4-dihydroxy-2-naphthoate octaprenyltransferase (rxn05267_c)
   NADH + CO2 + PPi + H+ + 2dmmq7 → NAD + 1-4-Dihydroxy-2-naphthoate + all-trans-Heptaprenyl diphosphate  (cytosol)